Pathway: Amino sugar and nucleotide sugar metabolism - Kaistella faecalis
KEGG pathway cfae00520
Organism: Kaistella faecalis (Prokaryotes > Bacteria > Bacteroidota > Kaistella)
Derived from the reference map by orthology, which does not show that the pathway is active here.
Class: Metabolism > Glycan biosynthesis and metabolism

GDP-Man biosynthesis, Fru-6P => GDP-Man (module M01000, complete in this genome)
1) D-Fructose 6-phosphate <=> D-Mannose 6-phosphate. D-Mannose 6-phosphate <=> D-Fructose 6-phosphate (R00772, EC 5.3.1.8). Catalysed by mannose-6-phosphate isomerase: LL667_04155, LL667_09080.
2) D-Mannose 6-phosphate <=> D-Mannose 1-phosphate (R01818, EC 5.4.2.8). Catalysed by phosphomannomutase: glmM (LL667_06740).
3) D-Mannose 1-phosphate <=> GDP-mannose. GTP + D-Mannose 1-phosphate <=> Diphosphate + GDP-mannose (R00885, EC 2.7.7.13). Catalysed by mannose-1-phosphate guanylyltransferase: LL667_06705.

UDP-GlcA/GalA biosynthesis, UDP-Glc => UDP-GlcA => UDP-GalA (module M00999, complete in this genome)
1) UDP-glucose => UDP-glucuronate. UDP-glucose + H2O + 2 NAD+ <=> UDP-glucuronate + 2 NADH + 2 H+ (R00286, EC 1.1.1.22). Catalysed by UDPglucose 6-dehydrogenase: LL667_05705, LL667_08930.
2) UDP-glucuronate <=> UDP-D-galacturonate (R01385, EC 5.1.3.6). Catalysed by UDP-glucuronate 4-epimerase: LL667_06510.

UDP-MurNAc biosynthesis, Fru-6P => UDP-MurNAc (module M00995, partly present)
1) D-Fructose 6-phosphate => D-Glucosamine 6-phosphate. L-Glutamine + D-Fructose 6-phosphate <=> L-Glutamate + D-Glucosamine 6-phosphate (R00768, EC 2.6.1.16). Catalysed by glutamine---fructose-6-phosphate transaminase (isomerizing): glmS (LL667_09895).
2) D-Glucosamine 6-phosphate <=> alpha-D-Glucosamine 1-phosphate. Reaction R02060. No gene is listed for this step.
3) alpha-D-Glucosamine 1-phosphate => N-Acetyl-alpha-D-glucosamine 1-phosphate. Reaction R05332. No gene is listed for this step.
4) N-Acetyl-alpha-D-glucosamine 1-phosphate => UDP-N-acetyl-alpha-D-glucosamine. Reaction R00416. No gene is listed for this step.
5) UDP-N-acetyl-alpha-D-glucosamine => UDP-N-acetyl-3-(1-carboxyvinyl)-D-glucosamine. Phosphoenolpyruvate + UDP-N-acetyl-alpha-D-glucosamine <=> UDP-N-acetyl-3-(1-carboxyvinyl)-D-glucosamine + Orthophosphate (R00660, EC 2.5.1.7). Catalysed by UDP-N-acetylglucosamine 1-carboxyvinyltransferase: murA (LL667_03310).
6) UDP-N-acetyl-3-(1-carboxyvinyl)-D-glucosamine => UDP-N-acetylmuramate. UDP-N-acetylmuramate + NAD+ <=> UDP-N-acetyl-3-(1-carboxyvinyl)-D-glucosamine + NADH + H+ (R03191, EC 1.3.1.98). Catalysed by UDP-N-acetylmuramate dehydrogenase: murB (LL667_04315). Alternatively: UDP-N-acetylmuramate + NADP+ <=> UDP-N-acetyl-3-(1-carboxyvinyl)-D-glucosamine + NADPH + H+ (R03192, EC 1.3.1.98). Catalysed by UDP-N-acetylmuramate dehydrogenase: murB.

UDP-Glc biosynthesis, Glc => UDP-Glc (module M00549, partly present)
1) alpha-D-Glucose => alpha-D-Glucose 6-phosphate. ATP + alpha-D-Glucose <=> ADP + alpha-D-Glucose 6-phosphate (R01786, EC 2.7.1.2). Catalysed by glucokinase: LL667_01570; glucokinase: LL667_06525.
2) alpha-D-Glucose 6-phosphate <=> D-Glucose 1-phosphate. D-Glucose 1-phosphate <=> alpha-D-Glucose 6-phosphate (R00959, EC 5.4.2.2). Catalysed by phosphoglucomutase: LL667_01340.
3) D-Glucose 1-phosphate <=> UDP-glucose. Reaction R00289. No gene is listed for this step.

UDP-MurNAc biosynthesis, anhMurNAc => UDP-MurNAc (module M00996, partly present)
1) 1,6-Anhydro-N-acetyl-beta-muramate => N-Acetylmuramic acid 6-phosphate. ATP + 1,6-Anhydro-N-acetyl-beta-muramate + H2O <=> ADP + N-Acetylmuramic acid 6-phosphate (R12755, EC 2.7.1.170). Catalysed by anhydro-N-acetylmuramic acid kinase: LL667_00750.
2) N-Acetylmuramic acid 6-phosphate => N-Acetylmuramate. Reaction R11785. No gene is listed for this step.
3) N-Acetylmuramate => N-Acetylmuramic acid alpha-1-phosphate. Reaction R11024. No gene is listed for this step.
4) N-Acetylmuramic acid alpha-1-phosphate => UDP-N-acetylmuramate. N-Acetylmuramic acid alpha-1-phosphate + UTP <=> UDP-N-acetylmuramate + Diphosphate (R11025, EC 2.7.7.99). Catalysed by N-acetyl-alpha-D-muramate 1-phosphate uridylyltransferase: LL667_05950.

Further reactions
- UDP-glucose <=> UDP-alpha-D-galactose (R00291, EC 5.1.3.2). Catalysed by UDP-glucose 4-epimerase: galE (LL667_10540).
- UDP-N-acetyl-alpha-D-glucosamine <=> UDP-N-acetyl-D-galactosamine (R00418, EC 5.1.3.7). Catalysed by UDP-N-acetylglucosamine/UDP-N-acetyl-alpha-D-glucosaminouronate 4-epimerase: LL667_08915.
- Chitobiose => N-Acetyl-D-glucosamine. Chitobiose + H2O <=> 2 N-Acetyl-D-glucosamine (R00022, EC 3.2.1.52). Catalysed by beta-N-acetylhexosaminidase: LL667_08085.
- alpha-D-Glucose 6-phosphate <=> beta-D-Fructose 6-phosphate (R02740, EC 5.3.1.9). Catalysed by glucose-6-phosphate isomerase: pgi (LL667_07675).
- alpha-D-Glucose 6-phosphate <=> D-Fructose 6-phosphate (R13199, EC 5.3.1.9). Catalysed by glucose-6-phosphate isomerase: pgi.
- D-Glucose 1-phosphate <=> ADP-glucose. ATP + D-Glucose 1-phosphate <=> Diphosphate + ADP-glucose (R00948, EC 2.7.7.27). Catalysed by glucose-1-phosphate adenylyltransferase: LL667_10850.
- GDP-L-fucose <=> GDP-4-dehydro-6-deoxy-D-mannose. GDP-L-fucose + NADP+ <=> GDP-4-dehydro-6-deoxy-D-mannose + NADPH + H+ (R05692, EC 1.1.1.271). Catalysed by GDP-L-fucose synthase: LL667_09090.

Other genes on the map
- LL667_10535: DegT/DnrJ/EryC1/StrS family aminotransferase [K13017; EC 2.6.1.98]
- LL667_08925: nucleotide sugar dehydrogenase [K02474; EC 1.1.1.136, 1.1.1.-]
- gmd (LL667_09085): GDP-mannose 4,6-dehydratase [K01711; EC 4.2.1.47]

Modules complete in this genome
- UDP-GlcA/GalA biosynthesis, UDP-Glc => UDP-GlcA => UDP-GalA (M00999)
- GDP-Man biosynthesis, Fru-6P => GDP-Man (M01000)
